# Redox homeostasis > glutathione-based redox regulation > glutathione S-transferase activities > class lambda glutathione S-transferase

Organism: Oryza sativa Kitaake
Source: MapMan bin assignment (PLAZA 5.0)

Genes assigned to this bin (3):
- OsKitaake03g134200
- OsKitaake03g134300
- OsKitaake03g134400

Identifier: 10.3.3.5
Parent bin: Redox homeostasis > glutathione-based redox regulation > glutathione S-transferase activities
